A KEGG organism pathway
Organism: Sulfuracidifex metallicus (Prokaryotes > Archaea > Thermoproteota > Sulfuracidifex)
Derived from the reference map by orthology, which does not show that the pathway is active here.

Reaction sequence 1:
1. D-Glucose 1-phosphate => dTDP-glucose. dTTP + D-Glucose 1-phosphate <=> Diphosphate + dTDP-glucose (R02328, EC 2.7.7.24). Catalysed by glucose-1-phosphate thymidylyltransferase: RQ359_000455, RQ359_002046; UDP-N-acetylglucosamine diphosphorylase / glucose-1-phosphate thymidylyltransferase / UDP-N-acetylgalactosamine diphosphorylase / glucosamine-1-phosphate N-acetyltransferase / galactosamine-1-phosphate N-acetyltransferase: spn (RQ359_000105).
2. dTDP-glucose => dTDP-4-oxo-6-deoxy-D-glucose. dTDP-glucose <=> dTDP-4-oxo-6-deoxy-D-glucose + H2O (R06513, EC 4.2.1.46). Catalysed by dTDP-glucose 4,6-dehydratase: rfbB (RQ359_001560).
3. dTDP-4-oxo-6-deoxy-D-glucose <=> dTDP-4-dehydro-beta-L-rhamnose (R06514, EC 5.1.3.13). Catalysed by dTDP-4-dehydrorhamnose 3,5-epimerase: rfbC (RQ359_000268).
4. dTDP-4-dehydro-beta-L-rhamnose => dTDP-L-rhamnose. dTDP-L-rhamnose + NADP+ <=> dTDP-4-dehydro-beta-L-rhamnose + NADPH + H+ (R02777, EC 1.1.1.133). Catalysed by dTDP-4-dehydrorhamnose reductase: RQ359_000269, RQ359_001499.

Further reactions:
* D-Glucose 6-phosphate <=> 1D-myo-Inositol 3-phosphate (R07324, EC 5.5.1.4). Catalysed by myo-inositol-1-phosphate synthase: RQ359_000371, RQ359_000793.
* 1D-myo-Inositol 3-phosphate => myo-Inositol. 1D-myo-Inositol 3-phosphate + H2O <=> myo-Inositol + Orthophosphate (R01187, EC 3.1.3.25). Catalysed by myo-inositol-1(or 4)-monophosphatase: RQ359_001781.

Other genes on the map:
* glmM (RQ359_002370): phosphoglucosamine mutase [K28126; EC 5.4.2.13, 5.4.2.10]

This pathway is Streptomycin biosynthesis - Sulfuracidifex metallicus.
KEGG pathway smet00521
Class: Metabolism > Biosynthesis of other secondary metabolites

Modules complete in this genome:
* dTDP-L-Rha biosynthesis, Glc-1P => dTDP-L-Rha (M00793)
